Glycerophospholipid metabolism in Corallincola holothuriorum

Class: Membrane lipid metabolism. Proteins placed by automatic annotation (unreviewed entries).

Member: glycerol-3-phosphate dehydrogenase [NAD(P)(+)] (EC 1.1.1.94); glycerol-3-phosphate dehydrogenase (NAD(+)) (EC 1.1.1.8). Genes: gpsA (DU002_06460, A0A368NKN1)
  sn-glycerol 3-phosphate + NAD(+) = dihydroxyacetone phosphate + NADH + H(+) [RHEA:11092]
  sn-glycerol 3-phosphate + NADP(+) = dihydroxyacetone phosphate + NADPH + H(+) [RHEA:11096]
